EMBL GEMs Mahella australiensis 50 1 BON: Purine and Pyrimidine Biosynthesis
Organism: Mahella australiensis 50 1 BON
23 reactions and 26 genes.
The model file names no subsystems; reactions are grouped by the subsystem or pathway that their identifiers have in BiGG, VMH, KEGG or MetaCyc, so a group may be only a fragment of its pathway.

1. Adenylosuccinate synthase, EC 6.3.4.4
   L-Aspartate + GTP + IMP → N6-(1,2-Dicarboxyethyl)-AMP + GDP + 2 H+ + Phosphate  (cytosol)
   Genes: WP_013780067.1

2. Adenylsuccinate lyase, EC 4.3.2.2
   N6-(1,2-Dicarboxyethyl)-AMP ⇌ AMP + Fumarate  (cytosol)
   Genes: WP_013780299.1

3. Adenylosuccinate lyase, EC 4.3.2.2
   (S)-2-[5-Amino-1-(5-phospho-D-ribosyl)imidazole-4-carboxamido]succinate ⇌ 5-Amino-1-(5-Phospho-D-ribosyl)imidazole-4-carboxamide + Fumarate  (cytosol)
   Genes: WP_013780299.1

4. Phosphoribosylaminoimidazolecarboxamide formyltransferase, EC 2.1.2.3
   10-Formyltetrahydrofolate + 5-Amino-1-(5-Phospho-D-ribosyl)imidazole-4-carboxamide ⇌ 5-Formamido-1-(5-phospho-D-ribosyl)imidazole-4-carboxamide + 5,6,7,8-Tetrahydrofolate  (cytosol)
   Genes: WP_013781240.1

5. IMP cyclohydrolase, EC 3.5.4.10
   H2O + IMP ⇌ 5-Formamido-1-(5-phospho-D-ribosyl)imidazole-4-carboxamide  (cytosol)
   Genes: WP_013781240.1

6. Phosphoribosylglycinamide formyltransferase, EC 2.1.2.2
   10-Formyltetrahydrofolate + N1-(5-Phospho-D-ribosyl)glycinamide ⇌ N2-Formyl-N1-(5-phospho-D-ribosyl)glycinamide + H+ + 5,6,7,8-Tetrahydrofolate  (cytosol)
   Genes: WP_013781241.1

7. Phosphoribosylformylglycinamidine synthase, EC 6.3.5.3
   ATP + N2-Formyl-N1-(5-phospho-D-ribosyl)glycinamide + L-Glutamine + H2O → ADP + 2-(Formamido)-N1-(5-phospho-D-ribosyl)acetamidine + L-Glutamate + H+ + Phosphate  (cytosol)
   Genes: WP_013781244.1 or WP_013781245.1

8. Phosphoribosylaminoimidazole synthase, EC 6.3.3.1
   ATP + 2-(Formamido)-N1-(5-phospho-D-ribosyl)acetamidine → ADP + 5-amino-1-(5-phospho-D-ribosyl)imidazole + 2 H+ + Phosphate  (cytosol)
   Genes: WP_013781242.1 or WP_083809874.1

9. Phosphoribosylaminoimidazole carboxylase, EC 6.3.4.18
   5-amino-1-(5-phospho-D-ribosyl)imidazole + ATP + Bicarbonate → 5-phosphoribosyl-5-carboxyaminoimidazole + ADP + H+ + Phosphate  (cytosol)
   Genes: WP_013780378.1

10. Phosphoribosylaminoimidazole carboxylase (mutase rxn), EC 5.4.99.18
   5-amino-1-(5-phospho-D-ribosyl)imidazole-4-carboxylate ⇌ 5-phosphoribosyl-5-carboxyaminoimidazole  (cytosol)
   Genes: WP_013780378.1

11. Aspartate carbamoyltransferase, EC 2.1.3.2
   L-Aspartate + Carbamoyl phosphate → N-Carbamoyl-L-aspartate + H+ + Phosphate  (cytosol)
   Genes: WP_013781046.1 or WP_041644474.1

12. Dihydroorotase, EC 3.5.2.3
   (S)-Dihydroorotate + H2O ⇌ N-Carbamoyl-L-aspartate + H+  (cytosol)
   Genes: WP_013781034.1 or WP_041644438.1 or WP_041644474.1

13. CTP synthase (glutamine), EC 6.3.4.2
   ATP + L-Glutamine + H2O + UTP → ADP + CTP + L-Glutamate + 2 H+ + Phosphate  (cytosol)
   Genes: WP_013781171.1

14. Dihydroorotic acid (menaquinone-8)
   (S)-Dihydroorotate + Menaquinone 8 → Menaquinol 8 + Orotate  (cytosol)
   Genes: WP_013781041.1 and WP_013781042.1

15. Orotate phosphoribosyltransferase, EC 2.4.2.10
   Orotidine 5'-phosphate + Diphosphate ⇌ Orotate + 5-Phospho-alpha-D-ribose 1-diphosphate  (cytosol)
   Genes: WP_041644437.1

16. Glutamine phosphoribosyldiphosphate amidotransferase, EC 2.4.2.14
   L-Glutamine + H2O + 5-Phospho-alpha-D-ribose 1-diphosphate → L-Glutamate + Diphosphate + 5-Phospho-beta-D-ribosylamine  (cytosol)
   Genes: WP_013781243.1

17. Phosphoribosylglycinamide synthase, EC 6.3.4.13
   ATP + Glycine + 5-Phospho-beta-D-ribosylamine ⇌ ADP + N1-(5-Phospho-D-ribosyl)glycinamide + H+ + Phosphate  (cytosol)
   Genes: WP_041643981.1 or WP_041643991.1 or WP_083809874.1

18. Dihydoorotic acid dehydrogenase  irreversible, EC 1.3.99.11
   (S)-Dihydroorotate + O2 → Hydrogen peroxide + Orotate  (cytosol)
   Genes: WP_013781041.1 and WP_013781042.1

19. IMP dehydrogenase, EC 1.1.1.205
   H2O + IMP + Nicotinamide adenine dinucleotide → H+ + Nicotinamide adenine dinucleotide - reduced + Xanthosine 5'-phosphate  (cytosol)
   Genes: WP_013779755.1 or WP_041644556.1

20. GMP synthase, EC 6.3.5.2
   ATP + L-Glutamine + H2O + Xanthosine 5'-phosphate → AMP + L-Glutamate + GMP + 2 H+ + Diphosphate  (cytosol)
   Genes: WP_013781251.1

21. Guanylate kinase  GMPdATP, EC 2.7.4.8
   DATP + GMP ⇌ DADP + GDP  (cytosol)
   Genes: WP_013780607.1

22. Orotidine-5'-phosphate decarboxylase, EC 4.1.1.23
   H+ + Orotidine 5'-phosphate → CO2 + UMP  (cytosol)
   Genes: WP_013781044.1

23. Phosphoribosylaminoimidazolesuccinocarboxamide synthase, EC 6.3.2.6
   5-amino-1-(5-phospho-D-ribosyl)imidazole-4-carboxylate + L-Aspartate + ATP → (S)-2-[5-Amino-1-(5-phospho-D-ribosyl)imidazole-4-carboxamido]succinate + ADP + H+ + Phosphate  (cytosol)
   Genes: WP_013781247.1